# Photosynthesis > photophosphorylation > ATP synthase complex > membrane CF0 subcomplex > subunit b

Organism: Setaria italica
Source: MapMan bin assignment (PLAZA 5.0)

Genes assigned to this bin (2):
- Seita.9G143000
- Seita.J019600

Identifier: 1.1.9.1.2
Parent bin: Photosynthesis > photophosphorylation > ATP synthase complex > membrane CF0 subcomplex
